A KEGG organism pathway
Organism: Gordonia phthalatica (Prokaryotes > Bacteria > Actinomycetota > Gordonia)
The steps and any description are KEGG's general ones. This genome's genes are matched to them by orthology.
Only part of this genome's gene assignments is listed here.

Reactions
  D-Glucuronolactone <=> D-Glucarate. D-Glucuronolactone + NAD+ + 2 H2O <=> D-Glucarate + NADH + H+ (R02957, EC 1.2.1.3). Catalysed by aldehyde dehydrogenase (NAD+): ACH46_00305, ACH46_00390, ACH46_16335, ACH46_17310.
  2,5-Dioxopentanoate <=> 2-Oxoglutarate. 2,5-Dioxopentanoate + NADP+ + H2O <=> 2-Oxoglutarate + NADPH + H+ (R00264, EC 1.2.1.3). Catalysed by aldehyde dehydrogenase (NAD+): ACH46_00305, ACH46_00390, ACH46_16335, ACH46_17310.

Name of this pathway: Ascorbate and aldarate metabolism - Gordonia phthalatica
KEGG pathway goq00053
Class: Metabolism > Carbohydrate metabolism
